# Lipid metabolism > glycerolipid biosynthesis > phosphatidylethanolamine > extramitochondrial phosphatidylserine decarboxylation pathway

Organism: Petunia axillaris
Source: MapMan bin assignment (PLAZA 5.0)

Lipid metabolism > glycerolipid biosynthesis > phosphatidylethanolamine > extramitochondrial phosphatidylserine decarboxylation pathway > phosphatidylserine decarboxylase (2):
Peaxi162Scf00152g01227, Peaxi162Scf00001g00523

Identifier: 5.2.4.2
Parent bin: Lipid metabolism > glycerolipid biosynthesis > phosphatidylethanolamine
Child terms with annotated genes: Lipid metabolism > glycerolipid biosynthesis > phosphatidylethanolamine > extramitochondrial phosphatidylserine decarboxylation pathway > phosphatidylserine decarboxylase (2)
